Organism: Saccharum spontaneum
Source: WildsugarcaneCyc enzyme list, placed on PMN pathways by enzyme name (computationally predicted pathway/genome database)

Reactions in order:
1. α,α-trehalose + H2O => β-D-glucopyranose + α-D-glucopyranose (EC 3.2.1.28; location: periplasm (sensu Gram-negative Bacteria), cytosol)
   enzyme: trehalase, encoded by SSPON.01G0026590-2C, SSPON.01G0053480-1C, SSPON.01G0026590-1A, SSPON.01G0013100-2D, SSPON.01G0040820-1B, SSPON.01G0013100-1A
2. D-glucopyranose + ATP => D-glucopyranose 6-phosphate + ADP + H+ (EC 2.7.1.1, 2.7.1.2)
   enzyme: hexokinase, encoded by SSPON.03G0006720-1A, SSPON.03G0007470-1A, SSPON.03G0018530-1A, SSPON.03G0018530-1T, SSPON.03G0022770-1A, SSPON.05G0006860-1A, SSPON.03G0026940-1B, SSPON.03G0006720-1P, SSPON.05G0006860-2B, SSPON.03G0032830-1B, SSPON.07G0011410-1A, SSPON.07G0011410-1T, SSPON.05G0006860-3C, SSPON.03G0022770-2B, SSPON.07G0003920-2B, SSPON.07G0011410-2B, SSPON.03G0039300-1C, SSPON.03G0018530-2D, SSPON.05G0006860-4D, SSPON.03G0006720-3P, SSPON.07G0011410-3D, SSPON.06G0008130-1A, SSPON.06G0011290-1A, SSPON.03G0022770-3C, SSPON.03G0026940-3D, SSPON.06G0008130-2B, SSPON.03G0006720-2D, SSPON.03G0006720-2P, SSPON.03G0007470-2D, SSPON.03G0022770-4D, SSPON.02G0051660-1C

Genes (37): SSPON.01G0026590-2C, SSPON.01G0053480-1C, SSPON.01G0026590-1A, SSPON.01G0013100-2D, SSPON.01G0040820-1B, SSPON.01G0013100-1A, SSPON.03G0006720-1A, SSPON.03G0007470-1A, SSPON.03G0018530-1A, SSPON.03G0018530-1T, SSPON.03G0022770-1A, SSPON.05G0006860-1A, SSPON.03G0026940-1B, SSPON.03G0006720-1P, SSPON.05G0006860-2B, SSPON.03G0032830-1B, SSPON.07G0011410-1A, SSPON.07G0011410-1T, SSPON.05G0006860-3C, SSPON.03G0022770-2B, SSPON.07G0003920-2B, SSPON.07G0011410-2B, SSPON.03G0039300-1C, SSPON.03G0018530-2D, SSPON.05G0006860-4D, SSPON.03G0006720-3P, SSPON.07G0011410-3D, SSPON.06G0008130-1A, SSPON.06G0011290-1A, SSPON.03G0022770-3C, SSPON.03G0026940-3D, SSPON.06G0008130-2B, SSPON.03G0006720-2D, SSPON.03G0006720-2P, SSPON.03G0007470-2D, SSPON.03G0022770-4D, SSPON.02G0051660-1C

The pathway described above is: trehalose degradation II (cytosolic)

Identifier: PWY0-1182
Pathway class: Trehalose Degradation
Linked pathways: α,α-trehalose -> trehalose biosynthesis I; β-D-glucose 6-phosphate -> glycolysis I (from glucose 6-phosphate)
Evidence in the reference record: experimental

Summary (from the reference record of this pathway):
General information: Until recently, the existence of α,α-trehalose (a disaccharide widespread among microorganisms and invertebrates and involved in stress protection, particularly with regard to desiccation, freezing, and heat stress), in vascular plants was under debate. However, trehalose has since been shown to be present in Arabidopsis [PMID 11161063, 11520870]. Trehalase, the enzyme activity that hydrolyses α,α-trehalose, is present in all organs of higher plants, with the highest activities in flowers. In Arabidopsis, trehalase activity is present in multiple tissues and it is particularly high in flowers [PMID 11161063]. In Arabidopsis, the formation of Clubroot, a disease characterized by stunted growth and by gall formation in the root system of infected plants, resulted in a strong increase in trehalase activity in the roots (including the hypocotyls) [PMID 12118885].
